Glutathione metabolism in Aeromonas cavernicola
Subsystem of Aeromonadaceae.ensembl (danielriosgarza/NutritionOrNature), a genome-scale metabolic model of Aeromonas cavernicola. It holds 10 reactions and 15 genes.
The model file names no subsystems; reactions are grouped by the subsystem or pathway that their identifiers have in BiGG, VMH, KEGG or MetaCyc, so a group may be only a fragment of its pathway.

reaction | equation | compartment | EC | gene rule | PMID
rxn12052_c: trypanothione:hydroperoxide oxidoreductase | TSH + ROOH <=> ROH + TSST + H2O | cytosol | 1.11.1.15 | 129578.3.peg.2590 | -
rxn01404_c: gamma-L-Glutamyl-L-cysteinyl-glycine:spermidine amidase | Glutathionylspermidine + H2O <=> Spermidine + GSH | cytosol | 3.5.1.-, 3.5.1.78 | 1543375.3.peg.3030 | -
rxn00205_c: Glutathione:hydrogen-peroxide oxidoreductase | 2 GSH + H2O2 => 2 H2O + Oxidized glutathione | cytosol | 1.11.1.9 | 1006623.3.peg.3796 or 1006623.3.peg.3796 | -
rxn00086_c: glutathione:NADP+ oxidoreductase | NADP + 2 GSH <=> NADPH + H+ + Oxidized glutathione | cytosol | 1.6.4.2, 1.8.1.7 | 1006623.3.peg.2436 | -
rxn06060_c: Thiosulfate:thiol sulfurtransferase | 2 GSH + H2S2O3 <=> Sulfite + H+ + Oxidized glutathione + H2S | cytosol | 2.8.1.3 | 105751.6.peg.1632 | -
rxn06547_c: pyrimidodiazepine:glutathione-disulfide oxidoreductase (ring-opening, cyclizing) | Oxidized glutathione + H2O + Pyrimidodiazepine <=> 6-Pyruvoyltetrahydropterin + 2 GSH | cytosol | 1.5.4.1 | 1283284.3.peg.308 | -
rxn00350_c: glutathione gamma-glutamylaminopeptidase | H2O + GSH <=> Cys-Gly + L-Glutamate | cytosol | 2.3.2.2, 3.4.19.13 | 1006623.3.peg.1646 or 1006623.3.peg.3628 | -
rxn00646_c: L-Glutamate:L-cysteine gamma-ligase (ADP-forming) | ATP + L-Cysteine + L-Glutamate => H+ + Phosphate + ADP + gamma-Glutamylcysteine | cytosol | 6.3.2.2 | 1006623.3.peg.2894 | -
rxn00351_c: gamma-L-Glutamyl-L-cysteine:glycine ligase (ADP-forming) | Glycine + gamma-Glutamylcysteine + ATP => H+ + GSH + Phosphate + ADP | cytosol | 6.3.2.3 | 1006623.3.peg.2955 | -
rxn00650_c: L-cysteinylglycine dipeptidase | H2O + Cys-Gly <=> Glycine + L-Cysteine | cytosol | 3.4.11.1, 3.4.11.2, 3.4.11.23 | 1006623.3.peg.149 or 1006623.3.peg.3468 or 1006623.3.peg.4035 or 1006623.3.peg.3073 or 1006623.3.peg.3072 | -